3-deoxy-D-manno-octulosonate biosynthesis in Falsochrobactrum ovis

Class: Carbohydrate biosynthesis. Proteins placed by automatic annotation (unreviewed entries).

Sub-pathway: 3-deoxy-D-manno-octulosonate from D-ribulose 5-phosphate
Step 2 of 3: 3-deoxy-8-phosphooctulonate synthase (EC 2.5.1.55). Genes: kdsA (C7374_102371, A0A364JY40)
  D-arabinose 5-phosphate + phosphoenolpyruvate + H2O = 3-deoxy-alpha-D-manno-2-octulosonate-8-phosphate + phosphate [RHEA:14053]
